DNA replication in Sphingobacterium olei

Class: Genetic information processing. Proteins placed by automatic annotation (unreviewed entries).

Member: ribonucleoside-diphosphate reductase (EC 1.17.4.1). Genes: nrdF (FAZ15_04815, A0A4U0P3J1), nrdE (FAZ15_04810, A0A4U0P564)
  a 2'-deoxyribonucleoside 5'-diphosphate + [thioredoxin]-disulfide + H2O = a ribonucleoside 5'-diphosphate + [thioredoxin]-dithiol [RHEA:23252]
